One subsystem of AGORA2 Alistipes ihumii AP11, a genome-scale metabolic model of Alistipes ihumii AP11, version 2.01: 3 reactions and 2 genes.

1. Oxaloacetate Decarboxylase, EC 1.1.1.38, 1.1.1.40, 4.1.1.-, 4.1.1.3
   H+ + Oxaloacetate → CO2 + Pyruvate  (cytosol)
   Genes: BN352_RS03265

2. Isocitrate:NADP+ Oxidoreductase (Decarboxylating) Ec:1.1.1.42
   Isocitrate + NADP+ ⇌ oxalatosuccinate(3-) + H+ + NADPH  (cytosol)
   Genes: BN352_RS07945

3. Oxalosuccinate:NADP+ Oxidoreductase (Decarboxylating) Ec:1.1.1.42
   oxalatosuccinate(3-) + H+ → 2-Oxoglutarate + CO2  (cytosol)
   Genes: BN352_RS07945

Subsystem: Unassigned